Pathway: Terpenoid backbone biosynthesis - Faecalibacter bovis
KEGG pathway fbo00900
Organism: Faecalibacter bovis (Prokaryotes > Bacteria > Bacteroidota > Faecalibacter)
Derived from the reference map by orthology, which does not show that the pathway is active here.
Class: Metabolism > Metabolism of terpenoids and polyketides

Terpenoids, also known as isoprenoids, are a large class of natural products consisting of isoprene (C5) units. There are two biosynthetic pathways, the mevalonate pathway and the non-mevalonate pathway or the MEP/DOXP pathway, for the terpenoid building blocks: isopentenyl diphosphate (IPP) and dimethylallyl diphosphate (DMAPP). The action of prenyltransferases then generates higher-order building blocks: geranyl diphosphate (GPP), farsenyl diphosphate (FPP), and geranylgeranyl diphosphate (GGPP), which are the precursors of monoterpenoids (C10), sesquiterpenoids (C15), and diterpenoids (C20), respectively. Condensation of these building blocks gives rise to the precursors of sterols (C30) and carotenoids (C40). The MEP/DOXP pathway is absent in higher animals and fungi, but in green plants the MEP/DOXP and mevalonate pathways co-exist in separate cellular compartments. The MEP/DOXP pathway, operating in the plastids, is responsible for the formation of essential oil monoterpenes and linalyl acetate, some sesquiterpenes, diterpenes, and carotenoids and phytol. The mevalonate pathway, operating in the cytosol, gives rise to triterpenes, sterols, and most sesquiterpenes.

## C10-C20 isoprenoid biosynthesis, bacteria (module M00364, complete in this genome)
(1) Dimethylallyl diphosphate + Isopentenyl diphosphate => Geranyl diphosphate. Dimethylallyl diphosphate + Isopentenyl diphosphate <=> Diphosphate + Geranyl diphosphate (R01658, EC 2.5.1.1). Catalysed by geranylgeranyl diphosphate synthase, type II: J9309_10620.
(2) Geranyl diphosphate + Isopentenyl diphosphate => trans,trans-Farnesyl diphosphate. Geranyl diphosphate + Isopentenyl diphosphate <=> Diphosphate + trans,trans-Farnesyl diphosphate (R02003, EC 2.5.1.10). Catalysed by geranylgeranyl diphosphate synthase, type II: J9309_10620.
(3) trans,trans-Farnesyl diphosphate + Isopentenyl diphosphate => Geranylgeranyl diphosphate. trans,trans-Farnesyl diphosphate + Isopentenyl diphosphate <=> Diphosphate + Geranylgeranyl diphosphate (R02061, EC 2.5.1.29). Catalysed by geranylgeranyl diphosphate synthase, type II: J9309_10620.

## C5 isoprenoid biosynthesis, mevalonate pathway (module M00095, partly present)
(1) Acetyl-CoA <=> Acetoacetyl-CoA. 2 Acetyl-CoA <=> CoA + Acetoacetyl-CoA (R00238, EC 2.3.1.9). Catalysed by acetyl-CoA C-acetyltransferase: J9309_00500, J9309_08840.
(2) Acetoacetyl-CoA + Acetyl-CoA => (S)-3-Hydroxy-3-methylglutaryl-CoA. (S)-3-Hydroxy-3-methylglutaryl-CoA + CoA <=> Acetyl-CoA + H2O + Acetoacetyl-CoA (R01978, EC 2.3.3.10). Catalysed by hydroxymethylglutaryl-CoA synthase: J9309_05490.
(3) (S)-3-Hydroxy-3-methylglutaryl-CoA => (R)-Mevalonate. Reaction R02082. No gene is listed for this step.
(4) (R)-Mevalonate => (R)-5-Phosphomevalonate. ATP + (R)-Mevalonate <=> ADP + (R)-5-Phosphomevalonate (R02245, EC 2.7.1.36). Catalysed by mevalonate kinase: J9309_04505.
(5) (R)-5-Phosphomevalonate => (R)-5-Diphosphomevalonate. Reaction R03245. No gene is listed for this step.
(6) (R)-5-Diphosphomevalonate => Isopentenyl diphosphate. ATP + (R)-5-Diphosphomevalonate <=> ADP + Orthophosphate + Isopentenyl diphosphate + CO2 (R01121, EC 4.1.1.33). Catalysed by diphosphomevalonate decarboxylase: J9309_03850.
(7) Isopentenyl diphosphate <=> Dimethylallyl diphosphate (R01123, EC 5.3.3.2). Catalysed by isopentenyl-diphosphate Delta-isomerase: idi (J9309_02025).

## Further reactions
  (S)-3-Hydroxy-3-methylglutaryl-CoA <=> (R)-Mevalonate. (R)-Mevalonate + CoA + 2 NAD+ <=> (S)-3-Hydroxy-3-methylglutaryl-CoA + 2 NADH + 2 H+ (R02081, EC 1.1.1.88). Catalysed by hydroxymethylglutaryl-CoA reductase: J9309_05725.
  D-Glyceraldehyde 3-phosphate + Pyruvate <=> 1-Deoxy-D-xylulose 5-phosphate. Pyruvate + D-Glyceraldehyde 3-phosphate <=> 1-Deoxy-D-xylulose 5-phosphate + CO2 (R05636, EC 2.2.1.7). Catalysed by 1-deoxy-D-xylulose-5-phosphate synthase: J9309_04150.
  trans,trans-Farnesyl diphosphate => di-trans,poly-cis-Undecaprenyl diphosphate. trans,trans-Farnesyl diphosphate + 8 Isopentenyl diphosphate <=> di-trans,poly-cis-Undecaprenyl diphosphate + 8 Diphosphate (R06447, EC 2.5.1.31). Catalysed by undecaprenyl diphosphate synthase: J9309_04485.
  trans,trans-Farnesyl diphosphate => all-trans-Octaprenyl diphosphate. trans,trans-Farnesyl diphosphate + 5 Isopentenyl diphosphate <=> all-trans-Octaprenyl diphosphate + 5 Diphosphate (R09248, EC 2.5.1.90). Catalysed by octaprenyl-diphosphate synthase: J9309_10050.

## Modules complete in this genome
  C10-C20 isoprenoid biosynthesis, bacteria (M00364)
